# Amino acid metabolism > biosynthesis > shikimate family > tryptophan > tryptophan synthase heterodimer > subunit beta

Organism: Lactuca sativa
Source: MapMan bin assignment (PLAZA 5.0)

Genes assigned to this bin (1):
- Lsat_1_v5_gn_7_109340

Identifier: 4.1.5.3.5.2
Parent bin: Amino acid metabolism > biosynthesis > shikimate family > tryptophan > tryptophan synthase heterodimer
